A KEGG organism pathway
Organism: Halobacillus mangrovi (Prokaryotes > Bacteria > Bacilli > Halobacillus)
Genes are placed on KEGG's reference pathway by orthology. The organism may not use every step.

## Reaction sequence 1
1) UMP <=> UDP. ATP + UMP <=> ADP + UDP (R00158, EC 2.7.4.22). Catalysed by uridylate kinase: HM131_11765, HM131_15480.
2) UDP <=> UTP. ATP + UDP <=> ADP + UTP (R00156, EC 2.7.4.6). Catalysed by nucleoside-diphosphate kinase: HM131_10545.
3) UTP => CTP. ATP + UTP + Ammonia <=> ADP + Orthophosphate + CTP (R00571, EC 6.3.4.2). Catalysed by CTP synthase: HM131_04010. Alternatively: ATP + UTP + L-Glutamine + H2O <=> ADP + Orthophosphate + CTP + L-Glutamate (R00573, EC 6.3.4.2). Catalysed by CTP synthase: HM131_04010.
4) CTP <=> CDP. ATP + CDP <=> ADP + CTP (R00570, EC 2.7.4.6). Catalysed by nucleoside-diphosphate kinase: HM131_10545.

## Reaction sequence 2
1) ADP => dADP. dADP + Thioredoxin disulfide + H2O <=> Thioredoxin + ADP (R02017, EC 1.17.4.1). Catalysed by ribonucleoside-diphosphate reductase alpha chain: HM131_09630, HM131_19645; ribonucleoside-diphosphate reductase beta chain: HM131_19650.
2) dADP => dATP. ATP + dADP <=> ADP + dATP (R01137, EC 2.7.4.6). Catalysed by nucleoside-diphosphate kinase: HM131_10545.
3) New starting compound: GDP => dGDP. dGDP + Thioredoxin disulfide + H2O <=> GDP + Thioredoxin (R02019, EC 1.17.4.1). Catalysed by ribonucleoside-diphosphate reductase alpha chain: HM131_09630, HM131_19645; ribonucleoside-diphosphate reductase beta chain: HM131_19650.
4) dGDP => dGTP. ATP + dGDP <=> ADP + dGTP (R01857, EC 2.7.4.6). Catalysed by nucleoside-diphosphate kinase: HM131_10545.
5) New starting compound: CDP => dCDP. dCDP + Thioredoxin disulfide + H2O <=> Thioredoxin + CDP (R02024, EC 1.17.4.1). Catalysed by ribonucleoside-diphosphate reductase alpha chain: HM131_09630, HM131_19645; ribonucleoside-diphosphate reductase beta chain: HM131_19650.
6) dCDP <=> dCTP. ATP + dCDP <=> ADP + dCTP (R02326, EC 2.7.4.6). Catalysed by nucleoside-diphosphate kinase: HM131_10545.
7) New starting compound: UDP => dUDP. dUDP + Thioredoxin disulfide + H2O <=> Thioredoxin + UDP (R02018, EC 1.17.4.1). Catalysed by ribonucleoside-diphosphate reductase alpha chain: HM131_09630, HM131_19645; ribonucleoside-diphosphate reductase beta chain: HM131_19650.
8) dUDP <=> dUTP. ATP + dUDP <=> ADP + dUTP (R02331, EC 2.7.4.6). Catalysed by nucleoside-diphosphate kinase: HM131_10545.

## Reaction sequence 3 (genes listed for only part of it)
1) UDP => dUDP. Reaction R02018 (HM131_09630, HM131_19645, HM131_19650), as in step 7 of reaction sequence 2.
2) dUDP <=> dUTP. Reaction R02331 (HM131_10545), as in step 8 of reaction sequence 2.
3) dUTP => dUMP. Reaction R02100. No gene is listed for this step.
4) dUMP => dTMP. dUMP + 5,10-Methylenetetrahydrofolate <=> Dihydrofolate + dTMP (R02101, EC 2.1.1.45). Catalysed by thymidylate synthase: HM131_10850.
5) dTMP => dTDP. ATP + dTMP <=> ADP + dTDP (R02094, EC 2.7.4.9). Catalysed by dTMP kinase: HM131_00925.
6) dTDP <=> dTTP. ATP + dTDP <=> ADP + dTTP (R02093, EC 2.7.4.6). Catalysed by nucleoside-diphosphate kinase: HM131_10545.

## Further reactions
- 3-Ureidopropionate => beta-Alanine. 3-Ureidopropionate + H2O <=> beta-Alanine + CO2 + Ammonia (R00905, EC 3.5.1.6). Catalysed by beta-ureidopropionase / N-carbamoyl-L-amino-acid hydrolase: HM131_02120.
- (R)-3-Ureidoisobutyrate => (R)-3-Amino-2-methylpropanoate. (R)-3-Ureidoisobutyrate + H2O <=> (R)-3-Amino-2-methylpropanoate + CO2 + Ammonia (R04666, EC 3.5.1.6). Catalysed by beta-ureidopropionase / N-carbamoyl-L-amino-acid hydrolase: HM131_02120.
- L-Glutamine => Carbamoyl phosphate. 2 ATP + L-Glutamine + HCO3- + H2O <=> 2 ADP + Orthophosphate + L-Glutamate + Carbamoyl phosphate (R00575, EC 6.3.5.5). Catalysed by carbamoyl-phosphate synthase large subunit: HM131_03020, HM131_12140; carbamoyl-phosphate synthase small subunit: HM131_03015, HM131_12145.
- Carbamoyl phosphate => N-Carbamoyl-L-aspartate. Carbamoyl phosphate + L-Aspartate <=> Orthophosphate + N-Carbamoyl-L-aspartate (R01397, EC 2.1.3.2). Catalysed by aspartate carbamoyltransferase catalytic subunit: HM131_12155.
- N-Carbamoyl-L-aspartate <=> (S)-Dihydroorotate. (S)-Dihydroorotate + H2O <=> N-Carbamoyl-L-aspartate (R01993, EC 3.5.2.3). Catalysed by dihydroorotase: HM131_12150.
- (S)-Dihydroorotate <=> Orotate. (S)-Dihydroorotate + NAD+ <=> Orotate + H+ + NADH (R01869, EC 1.3.1.14). Catalysed by dihydroorotate dehydrogenase electron transfer subunit: HM131_12135.
- Orotate + 5-Phospho-alpha-D-ribose 1-diphosphate <=> Orotidine 5'-phosphate. Orotidine 5'-phosphate + Diphosphate <=> Orotate + 5-Phospho-alpha-D-ribose 1-diphosphate (R01870, EC 2.4.2.10). Catalysed by orotate phosphoribosyltransferase: HM131_12120.
- Orotidine 5'-phosphate => UMP. Orotidine 5'-phosphate <=> UMP + CO2 (R00965, EC 4.1.1.23). Catalysed by orotidine-5'-phosphate decarboxylase: HM131_12125.
- Uracil => UMP. UMP + Diphosphate <=> Uracil + 5-Phospho-alpha-D-ribose 1-diphosphate (R00966, EC 2.4.2.9). Catalysed by uracil phosphoribosyltransferase: HM131_04130; pyrimidine operon attenuation protein / uracil phosphoribosyltransferase: HM131_12165.
- UMP => Uridine. UMP + H2O <=> Uridine + Orthophosphate (R00963, EC 3.1.3.5). Catalysed by 5'-nucleotidase: HM131_01485; 5'-nucleotidase / UDP-sugar diphosphatase: HM131_04385.
- Uridine => UMP. ATP + Uridine <=> ADP + UMP (R00964, EC 2.7.1.48). Catalysed by uridine kinase: HM131_09055, HM131_14360.
- Uridine => UMP. UTP + Uridine <=> UDP + UMP (R00967). Catalysed by uridine kinase: HM131_09055, HM131_14360.
- Uridine => UMP. GTP + Uridine <=> GDP + UMP (R00968, EC 2.7.1.48). Catalysed by uridine kinase: HM131_09055, HM131_14360.
- Uridine => UMP. ITP + Uridine <=> IDP + UMP (R00970). Catalysed by uridine kinase: HM131_09055, HM131_14360.
- Uridine <=> Uracil. Uridine + Orthophosphate <=> Uracil + alpha-D-Ribose 1-phosphate (R01876, EC 2.4.2.2, 2.4.2.3). Catalysed by pyrimidine-nucleoside phosphorylase: deoA (HM131_10195); uridine phosphorylase: HM131_17315.
- Uridine => UMP. dGTP + Uridine <=> dGDP + UMP (R01880). Catalysed by uridine kinase: HM131_09055, HM131_14360.
- Uridine => UMP. dTTP + Uridine <=> dTDP + UMP (R02097). Catalysed by uridine kinase: HM131_09055, HM131_14360.
- Uridine => UMP. dCTP + Uridine <=> dCDP + UMP (R02327). Catalysed by uridine kinase: HM131_09055, HM131_14360.
- Uridine => UMP. dUTP + Uridine <=> dUDP + UMP (R02332). Catalysed by uridine kinase: HM131_09055, HM131_14360.
- dUMP => dUDP. ATP + dUMP <=> ADP + dUDP (R02098, EC 2.7.4.9). Catalysed by dTMP kinase: HM131_00925.
- dUMP => Deoxyuridine. dUMP + H2O <=> Deoxyuridine + Orthophosphate (R02102, EC 3.1.3.5). Catalysed by 5'-nucleotidase: HM131_01485; 5'-nucleotidase / UDP-sugar diphosphatase: HM131_04385.
- Deoxyuridine => dUMP. ATP + Deoxyuridine <=> ADP + dUMP (R02099, EC 2.7.1.21). Catalysed by thymidine kinase: HM131_04050.
- Deoxyuridine <=> Uracil. Deoxyuridine + Orthophosphate <=> Uracil + 2-Deoxy-D-ribose 1-phosphate (R02484, EC 2.4.2.2, 2.4.2.3). Catalysed by pyrimidine-nucleoside phosphorylase: deoA; uridine phosphorylase: HM131_17315.
- dTMP => Thymidine. dTMP + H2O <=> Thymidine + Orthophosphate (R01569, EC 3.1.3.5). Catalysed by 5'-nucleotidase: HM131_01485; 5'-nucleotidase / UDP-sugar diphosphatase: HM131_04385.
- Thymidine => dTMP. ATP + Thymidine <=> ADP + dTMP (R01567, EC 2.7.1.21). Catalysed by thymidine kinase: HM131_04050.
- Thymidine <=> Thymine + 2-Deoxy-D-ribose 1-phosphate. Thymidine + Orthophosphate <=> Thymine + 2-Deoxy-D-ribose 1-phosphate (R01570, EC 2.4.2.2). Catalysed by pyrimidine-nucleoside phosphorylase: deoA.
- dTTP => dTMP. dTTP + H2O <=> dTMP + Diphosphate (R11323, EC 3.6.1.-). Catalysed by nucleoside triphosphate pyrophosphatase: HM131_08750.
- UTP => UMP. UTP + H2O <=> UMP + Diphosphate (R00662, EC 3.6.1.-). Catalysed by nucleoside triphosphate pyrophosphatase: HM131_08750.
- CTP => CMP. CTP + H2O <=> CMP + Diphosphate (R00515, EC 3.6.1.-). Catalysed by nucleoside triphosphate pyrophosphatase: HM131_08750.
- Cytosine => Uracil. Cytosine + H2O <=> Uracil + Ammonia (R00974, EC 3.5.4.1). Catalysed by cytosine/creatinine deaminase: HM131_02105.
- Cytosine <=> Cytidine. Cytidine + Orthophosphate <=> Cytosine + alpha-D-Ribose 1-phosphate (R02296, EC 2.4.2.2). Catalysed by pyrimidine-nucleoside phosphorylase: deoA.
- Cytidine => CMP. ATP + Cytidine <=> ADP + CMP (R00513, EC 2.7.1.48). Catalysed by uridine kinase: HM131_09055, HM131_14360.
- CMP => Cytidine. CMP + H2O <=> Cytidine + Orthophosphate (R00511, EC 3.1.3.5). Catalysed by 5'-nucleotidase: HM131_01485; 5'-nucleotidase / UDP-sugar diphosphatase: HM131_04385.
- Cytidine => CMP. UTP + Cytidine <=> UDP + CMP (R00516). Catalysed by uridine kinase: HM131_09055, HM131_14360.
- CMP <=> CDP. ATP + CMP <=> ADP + CDP (R00512, EC 2.7.4.25). Catalysed by CMP/dCMP kinase: HM131_10455.
- dCMP => dUMP. dCMP + H2O <=> dUMP + Ammonia (R01663, EC 3.5.4.12). Catalysed by dCMP deaminase: HM131_09170.
- dCMP => Deoxycytidine. dCMP + H2O <=> Deoxycytidine + Orthophosphate (R01664, EC 3.1.3.5). Catalysed by 5'-nucleotidase: HM131_01485; 5'-nucleotidase / UDP-sugar diphosphatase: HM131_04385.
- Deoxycytidine => dCMP. ATP + Deoxycytidine <=> ADP + dCMP (R01666, EC 2.7.1.74). Catalysed by deoxyadenosine/deoxycytidine kinase: HM131_01085.
- dCMP <=> dCDP. ATP + dCMP <=> ADP + dCDP (R01665, EC 2.7.4.25). Catalysed by CMP/dCMP kinase: HM131_10455.
- 2'-Deoxy-5-hydroxymethylcytidine-5'-diphosphate => 2'-Deoxy-5-hydroxymethylcytidine-5'-triphosphate. 2'-Deoxy-5-hydroxymethylcytidine-5'-diphosphate + ATP <=> 2'-Deoxy-5-hydroxymethylcytidine-5'-triphosphate + ADP (R00139, EC 2.7.4.6). Catalysed by nucleoside-diphosphate kinase: HM131_10545.
- Deoxycytidine => Deoxyuridine. Deoxycytidine + H2O <=> Deoxyuridine + Ammonia (R02485, EC 3.5.4.5). Catalysed by cytidine deaminase: HM131_10740.
- Cytidine => CMP. GTP + Cytidine <=> GDP + CMP (R00517, EC 2.7.1.48). Catalysed by uridine kinase: HM131_09055, HM131_14360.
- Cytidine => CMP. dATP + Cytidine <=> dADP + CMP (R01548). Catalysed by uridine kinase: HM131_09055, HM131_14360.
- Cytidine => Uridine. Cytidine + H2O <=> Uridine + Ammonia (R01878, EC 3.5.4.5). Catalysed by cytidine deaminase: HM131_10740.
- Cytidine => CMP. dGTP + Cytidine <=> dGDP + CMP (R02091). Catalysed by uridine kinase: HM131_09055, HM131_14360.
- Cytidine => CMP. dCTP + Cytidine <=> dCDP + CMP (R02371). Catalysed by uridine kinase: HM131_09055, HM131_14360.
- Cytidine => CMP. dUTP + Cytidine <=> dUDP + CMP (R02372). Catalysed by uridine kinase: HM131_09055, HM131_14360.
- 5-Methylcytosine => Thymine. 5-Methylcytosine + H2O <=> Thymine + Ammonia (R01411, EC 3.5.4.1). Catalysed by cytosine/creatinine deaminase: HM131_02105.
- 2',3'-Cyclic UMP => 3'-UMP. 2',3'-Cyclic UMP + H2O <=> 3'-UMP (R03538, EC 3.1.4.16). Catalysed by 2',3'-cyclic-nucleotide 2'-phosphodiesterase: HM131_11545.
- 2',3'-Cyclic CMP => 3'-CMP. 2',3'-Cyclic CMP + H2O <=> 3'-CMP (R03929, EC 3.1.4.16). Catalysed by 2',3'-cyclic-nucleotide 2'-phosphodiesterase: HM131_11545.

## Other genes on the map
- HM131_12130: dihydroorotate dehydrogenase

The pathway described above: Pyrimidine metabolism - Halobacillus mangrovi
KEGG pathway hmn00240
Class: Metabolism > Nucleotide metabolism

## Modules complete in this genome
- Pyrimidine ribonucleotide biosynthesis, UMP => UDP/UTP,CDP/CTP (M00052)
- Deoxyribonucleotide biosynthesis, ADP/GDP/CDP/UDP => dATP/dGTP/dCTP/dUTP (M00053)
